Solanum_lycopersicum_SEED_model (samseaver/Plant_Metabolomics_Chapter): Pantothenate and CoA biosynthesis
Organism: Solanum lycopersicum
9 reactions and 6 genes.
The model file names no subsystems; reactions are grouped by the subsystem or pathway that their identifiers have in BiGG, VMH, KEGG or MetaCyc, so a group may be only a fragment of its pathway.

1. ATP:dephospho-CoA 3'-phosphotransferase (rxn00100_x0), EC 2.7.1.24
   ATP + Dephospho-CoA -> ADP + CoA + H+  (peroxisome_0)
   Genes: unknown gene

2. 5 10 Methylenetetrahydrofolate 3 methyl 2 oxobutanoate hydroxymethyltransferase (rxn00912_c0), EC 2.1.2.11
   H2O + 3-Methyl-2-oxobutanoate + 5-10-Methylenetetrahydrofolate <-> Tetrahydrofolate + 2-Dehydropantoate  (cytosol_0)
   Genes: Solyc09g007130.2.1

3. Pantoate NADP plus 2 oxidoreductase (rxn01790_c0), EC 1.1.1.169
   NADP + Pantoate <-> NADPH + H+ + 2-Dehydropantoate  (cytosol_0)
   Genes: unknown gene

4. 5 10 Methylenetetrahydrofolate 3 methyl 2 oxobutanoate hydroxymethyltransferase m0 (rxn00912_m0), EC 2.1.2.11
   H2O + 3-Methyl-2-oxobutanoate + 5-10-Methylenetetrahydrofolate <-> Tetrahydrofolate + 2-Dehydropantoate  (mitochondria_0)
   Genes: Solyc09g007130.2.1

5. ATP:pantothenate 4'-phosphotransferase (rxn12510_c0), EC 2.7.1.33
   ATP + PAN -> ADP + H+ + 4-phosphopantothenate  (cytosol_0)
   Genes: Solyc03g112910.2.1 or Solyc05g005250.2.1

6. 4 Phosphopantothenate L cysteine ligase (rxn09177_c0), EC 6.3.2.5
   CTP + L-Cysteine + 4-phosphopantothenate -> PPi + CMP + 2 H+ + (R)-4'-Phosphopantothenoyl-L-cysteine  (cytosol_0)
   Genes: Solyc12g056840.1.1

7. N-[(R)-4'-Phosphopantothenoyl]-L-cysteine carboxy-lyase (rxn02341_c0), EC 4.1.1.36
   H+ + (R)-4'-Phosphopantothenoyl-L-cysteine -> CO2 + Phosphopantetheine  (cytosol_0)
   Genes: Solyc08g080920.2.1

8. ATP:pantetheine-4'-phosphate adenylyltransferase (rxn02175_c0), EC 2.7.7.3
   ATP + Phosphopantetheine <-> PPi + Dephospho-CoA  (cytosol_0)
   Genes: Solyc02g062640.2.1

9. ATP:dephospho-CoA 3'-phosphotransferase (rxn00100_c0), EC 2.7.1.24
   ATP + Dephospho-CoA -> ADP + CoA + H+  (cytosol_0)
   Genes: unknown gene

Genes: Solyc09g007130.2.1, Solyc02g062640.2.1, Solyc08g080920.2.1, Solyc12g056840.1.1, Solyc03g112910.2.1, Solyc05g005250.2.1